MapMan bin: RNA processing > organelle machinery > ribonuclease activities > endoribonuclease (CSP41)
Species: Lactuca sativa
Database: MapMan bin assignment (PLAZA 5.0)
Identifier: 16.11.1.5
Parent bin: RNA processing > organelle machinery > ribonuclease activities

Genes assigned to this bin (2):
- Lsat_1_v5_gn_9_3701
- Lsat_1_v5_gn_5_157440
